Fatty acid biosynthesis - Halomonas aestuarii
KEGG pathway hsi00061
Organism: Halomonas aestuarii (Prokaryotes > Bacteria > other Gammaproteobacteria > Halomonas)
Projected from a reference pathway through KEGG orthologs, so not all of it need apply to this organism.
Class: Metabolism > Lipid metabolism

[Fatty acid biosynthesis, elongation (module M00083, complete in this genome)]
(1) Acetyl-[acyl-carrier protein] + Malonyl-[acyl-carrier protein] => Acetoacetyl-[acp]. Acetyl-[acyl-carrier protein] + Malonyl-[acyl-carrier protein] <=> Acetoacetyl-[acp] + CO2 + Acyl-carrier protein (R04355, EC 2.3.1.179, 2.3.1.41). Catalysed by 3-oxoacyl-[acyl-carrier-protein] synthase I: BOX17_09145; 3-oxoacyl-[acyl-carrier-protein] synthase II: BOX17_01535.
(2) Acetoacetyl-[acp] <=> (3R)-3-Hydroxybutanoyl-[acyl-carrier protein]. (3R)-3-Hydroxybutanoyl-[acyl-carrier protein] + NADP+ <=> Acetoacetyl-[acp] + NADPH + H+ (R04533, EC 1.1.1.100). Catalysed by 3-oxoacyl-[acyl-carrier protein] reductase: BOX17_06905, fabG (BOX17_00550), fabG (BOX17_01545).
(3) (3R)-3-Hydroxybutanoyl-[acyl-carrier protein] <=> But-2-enoyl-[acyl-carrier protein]. (3R)-3-Hydroxybutanoyl-[acyl-carrier protein] <=> But-2-enoyl-[acyl-carrier protein] + H2O (R04428, EC 4.2.1.59). Catalysed by 3-hydroxyacyl-[acyl-carrier protein] dehydratase / trans-2-decenoyl-[acyl-carrier protein] isomerase: BOX17_09150; 3-hydroxyacyl-[acyl-carrier-protein] dehydratase: BOX17_09995.
(4) But-2-enoyl-[acyl-carrier protein] <=> Butyryl-[acp]. Butyryl-[acp] + NAD+ <=> But-2-enoyl-[acyl-carrier protein] + NADH + H+ (R04429, EC 1.3.1.9). Catalysed by enoyl-[acyl-carrier protein] reductase / trans-2-enoyl-CoA reductase (NAD+): BOX17_05250.
(5) Butyryl-[acp] + Malonyl-[acyl-carrier protein] => 3-Oxohexanoyl-[acp]. Butyryl-[acp] + Malonyl-[acyl-carrier protein] <=> 3-Oxohexanoyl-[acp] + CO2 + Acyl-carrier protein (R04952, EC 2.3.1.179, 2.3.1.41). Catalysed by 3-oxoacyl-[acyl-carrier-protein] synthase I: BOX17_09145; 3-oxoacyl-[acyl-carrier-protein] synthase II: BOX17_01535.
(6) 3-Oxohexanoyl-[acp] <=> (3R)-3-Hydroxyhexanoyl-[acyl-carrier protein]. (3R)-3-Hydroxyhexanoyl-[acyl-carrier protein] + NADP+ <=> 3-Oxohexanoyl-[acp] + NADPH + H+ (R04953, EC 1.1.1.100). Catalysed by 3-oxoacyl-[acyl-carrier protein] reductase: BOX17_06905, fabG.
(7) (3R)-3-Hydroxyhexanoyl-[acyl-carrier protein] <=> trans-Hex-2-enoyl-[acp]. (3R)-3-Hydroxyhexanoyl-[acyl-carrier protein] <=> trans-Hex-2-enoyl-[acp] + H2O (R04954, EC 4.2.1.59). Catalysed by 3-hydroxyacyl-[acyl-carrier protein] dehydratase / trans-2-decenoyl-[acyl-carrier protein] isomerase: BOX17_09150; 3-hydroxyacyl-[acyl-carrier-protein] dehydratase: BOX17_09995.
(8) trans-Hex-2-enoyl-[acp] <=> Hexanoyl-[acp]. Hexanoyl-[acp] + NAD+ <=> trans-Hex-2-enoyl-[acp] + NADH + H+ (R04955, EC 1.3.1.9). Catalysed by enoyl-[acyl-carrier protein] reductase / trans-2-enoyl-CoA reductase (NAD+): BOX17_05250.
(9) Hexanoyl-[acp] + Malonyl-[acyl-carrier protein] => 3-Oxooctanoyl-[acp]. Hexanoyl-[acp] + Malonyl-[acyl-carrier protein] <=> 3-Oxooctanoyl-[acp] + CO2 + Acyl-carrier protein (R04957, EC 2.3.1.179, 2.3.1.41). Catalysed by 3-oxoacyl-[acyl-carrier-protein] synthase I: BOX17_09145; 3-oxoacyl-[acyl-carrier-protein] synthase II: BOX17_01535.
(10) 3-Oxooctanoyl-[acp] <=> (3R)-3-Hydroxyoctanoyl-[acyl-carrier protein]. (3R)-3-Hydroxyoctanoyl-[acyl-carrier protein] + NADP+ <=> 3-Oxooctanoyl-[acp] + NADPH + H+ (R04536, EC 1.1.1.100). Catalysed by 3-oxoacyl-[acyl-carrier protein] reductase: BOX17_06905, fabG.
(11) (3R)-3-Hydroxyoctanoyl-[acyl-carrier protein] <=> trans-Oct-2-enoyl-[acp]. (3R)-3-Hydroxyoctanoyl-[acyl-carrier protein] <=> trans-Oct-2-enoyl-[acp] + H2O (R04537, EC 4.2.1.59). Catalysed by 3-hydroxyacyl-[acyl-carrier protein] dehydratase / trans-2-decenoyl-[acyl-carrier protein] isomerase: BOX17_09150; 3-hydroxyacyl-[acyl-carrier-protein] dehydratase: BOX17_09995.
(12) trans-Oct-2-enoyl-[acp] <=> Octanoyl-[acp]. Octanoyl-[acp] + NAD+ <=> trans-Oct-2-enoyl-[acp] + NADH + H+ (R04958, EC 1.3.1.9). Catalysed by enoyl-[acyl-carrier protein] reductase / trans-2-enoyl-CoA reductase (NAD+): BOX17_05250.
(13) Octanoyl-[acp] + Malonyl-[acyl-carrier protein] => 3-Oxodecanoyl-[acp]. Octanoyl-[acp] + Malonyl-[acyl-carrier protein] <=> 3-Oxodecanoyl-[acp] + CO2 + Acyl-carrier protein (R04960, EC 2.3.1.179, 2.3.1.41). Catalysed by 3-oxoacyl-[acyl-carrier-protein] synthase I: BOX17_09145; 3-oxoacyl-[acyl-carrier-protein] synthase II: BOX17_01535.
(14) 3-Oxodecanoyl-[acp] <=> (3R)-3-Hydroxydecanoyl-[acyl-carrier protein]. (3R)-3-Hydroxydecanoyl-[acyl-carrier protein] + NADP+ <=> 3-Oxodecanoyl-[acp] + NADPH (R04534, EC 1.1.1.100). Catalysed by 3-oxoacyl-[acyl-carrier protein] reductase: BOX17_06905, fabG.
(15) (3R)-3-Hydroxydecanoyl-[acyl-carrier protein] <=> trans-Dec-2-enoyl-[acp]. (3R)-3-Hydroxydecanoyl-[acyl-carrier protein] <=> trans-Dec-2-enoyl-[acp] + H2O (R04535, EC 4.2.1.59). Catalysed by 3-hydroxyacyl-[acyl-carrier protein] dehydratase / trans-2-decenoyl-[acyl-carrier protein] isomerase: BOX17_09150; 3-hydroxyacyl-[acyl-carrier-protein] dehydratase: BOX17_09995.
(16) trans-Dec-2-enoyl-[acp] <=> Decanoyl-[acp]. Decanoyl-[acp] + NAD+ <=> trans-Dec-2-enoyl-[acp] + NADH + H+ (R04961, EC 1.3.1.9). Catalysed by enoyl-[acyl-carrier protein] reductase / trans-2-enoyl-CoA reductase (NAD+): BOX17_05250.
(17) Decanoyl-[acp] + Malonyl-[acyl-carrier protein] => 3-Oxododecanoyl-[acp]. Decanoyl-[acp] + Malonyl-[acyl-carrier protein] <=> 3-Oxododecanoyl-[acp] + CO2 + Acyl-carrier protein (R04963, EC 2.3.1.179, 2.3.1.41). Catalysed by 3-oxoacyl-[acyl-carrier-protein] synthase I: BOX17_09145; 3-oxoacyl-[acyl-carrier-protein] synthase II: BOX17_01535.
(18) 3-Oxododecanoyl-[acp] <=> (3R)-3-Hydroxydodecanoyl-[acyl-carrier protein]. (3R)-3-Hydroxydodecanoyl-[acyl-carrier protein] + NADP+ <=> 3-Oxododecanoyl-[acp] + NADPH + H+ (R04964, EC 1.1.1.100). Catalysed by 3-oxoacyl-[acyl-carrier protein] reductase: BOX17_06905, fabG.
(19) (3R)-3-Hydroxydodecanoyl-[acyl-carrier protein] <=> trans-Dodec-2-enoyl-[acp]. (3R)-3-Hydroxydodecanoyl-[acyl-carrier protein] <=> trans-Dodec-2-enoyl-[acp] + H2O (R04965, EC 4.2.1.59). Catalysed by 3-hydroxyacyl-[acyl-carrier protein] dehydratase / trans-2-decenoyl-[acyl-carrier protein] isomerase: BOX17_09150; 3-hydroxyacyl-[acyl-carrier-protein] dehydratase: BOX17_09995.
(20) trans-Dodec-2-enoyl-[acp] <=> Dodecanoyl-[acyl-carrier protein]. Dodecanoyl-[acyl-carrier protein] + NAD+ <=> trans-Dodec-2-enoyl-[acp] + NADH + H+ (R04724, EC 1.3.1.9). Catalysed by enoyl-[acyl-carrier protein] reductase / trans-2-enoyl-CoA reductase (NAD+): BOX17_05250.
(21) Dodecanoyl-[acyl-carrier protein] + Malonyl-[acyl-carrier protein] => 3-Oxotetradecanoyl-[acp]. Dodecanoyl-[acyl-carrier protein] + Malonyl-[acyl-carrier protein] <=> 3-Oxotetradecanoyl-[acp] + CO2 + Acyl-carrier protein (R04726, EC 2.3.1.179, 2.3.1.41). Catalysed by 3-oxoacyl-[acyl-carrier-protein] synthase I: BOX17_09145; 3-oxoacyl-[acyl-carrier-protein] synthase II: BOX17_01535.
(22) 3-Oxotetradecanoyl-[acp] <=> (3R)-3-Hydroxytetradecanoyl-[acyl-carrier protein]. (3R)-3-Hydroxytetradecanoyl-[acyl-carrier protein] + NADP+ <=> 3-Oxotetradecanoyl-[acp] + NADPH + H+ (R04566, EC 1.1.1.100). Catalysed by 3-oxoacyl-[acyl-carrier protein] reductase: BOX17_06905, fabG.
(23) (3R)-3-Hydroxytetradecanoyl-[acyl-carrier protein] <=> trans-Tetradec-2-enoyl-[acp]. (3R)-3-Hydroxytetradecanoyl-[acyl-carrier protein] <=> trans-Tetradec-2-enoyl-[acp] + H2O (R04568, EC 4.2.1.59). Catalysed by 3-hydroxyacyl-[acyl-carrier protein] dehydratase / trans-2-decenoyl-[acyl-carrier protein] isomerase: BOX17_09150; 3-hydroxyacyl-[acyl-carrier-protein] dehydratase: BOX17_09995.
(24) trans-Tetradec-2-enoyl-[acp] <=> Tetradecanoyl-[acp]. Tetradecanoyl-[acp] + NAD+ <=> trans-Tetradec-2-enoyl-[acp] + NADH + H+ (R04966, EC 1.3.1.9). Catalysed by enoyl-[acyl-carrier protein] reductase / trans-2-enoyl-CoA reductase (NAD+): BOX17_05250.
(25) Tetradecanoyl-[acp] + Malonyl-[acyl-carrier protein] => 3-Oxohexadecanoyl-[acp]. Tetradecanoyl-[acp] + Malonyl-[acyl-carrier protein] <=> 3-Oxohexadecanoyl-[acp] + CO2 + Acyl-carrier protein (R04968, EC 2.3.1.179, 2.3.1.41). Catalysed by 3-oxoacyl-[acyl-carrier-protein] synthase I: BOX17_09145; 3-oxoacyl-[acyl-carrier-protein] synthase II: BOX17_01535.
(26) 3-Oxohexadecanoyl-[acp] <=> (3R)-3-Hydroxypalmitoyl-[acyl-carrier protein]. (3R)-3-Hydroxypalmitoyl-[acyl-carrier protein] + NADP+ <=> 3-Oxohexadecanoyl-[acp] + NADPH + H+ (R04543, EC 1.1.1.100). Catalysed by 3-oxoacyl-[acyl-carrier protein] reductase: BOX17_06905, fabG.
(27) (3R)-3-Hydroxypalmitoyl-[acyl-carrier protein] <=> trans-Hexadec-2-enoyl-[acp]. (3R)-3-Hydroxypalmitoyl-[acyl-carrier protein] <=> trans-Hexadec-2-enoyl-[acp] + H2O (R04544, EC 4.2.1.59). Catalysed by 3-hydroxyacyl-[acyl-carrier protein] dehydratase / trans-2-decenoyl-[acyl-carrier protein] isomerase: BOX17_09150; 3-hydroxyacyl-[acyl-carrier-protein] dehydratase: BOX17_09995.
(28) trans-Hexadec-2-enoyl-[acp] <=> Hexadecanoyl-[acp]. Hexadecanoyl-[acp] + NAD+ <=> trans-Hexadec-2-enoyl-[acp] + NADH + H+ (R04969, EC 1.3.1.9). Catalysed by enoyl-[acyl-carrier protein] reductase / trans-2-enoyl-CoA reductase (NAD+): BOX17_05250.

[Fatty acid biosynthesis, initiation (module M00082, partly present)]
(1) Acetyl-CoA <=> Malonyl-CoA. ATP + Acetyl-CoA + HCO3- <=> ADP + Orthophosphate + Malonyl-CoA (R00742, EC 6.4.1.2). Catalysed by acetyl-CoA carboxylase, biotin carboxylase subunit: BOX17_13770; acetyl-CoA carboxylase carboxyl transferase subunit beta: BOX17_14090; acetyl-CoA carboxylase biotin carboxyl carrier protein: BOX17_13775.
(2) Malonyl-CoA => Malonyl-[acyl-carrier protein]. Malonyl-CoA + Acyl-carrier protein <=> CoA + Malonyl-[acyl-carrier protein] (R01626, EC 2.3.1.39). Catalysed by [acyl-carrier-protein] S-malonyltransferase: BOX17_01550.
(3) From the substrate of step 1: Acetyl-CoA => Acetyl-[acyl-carrier protein]. Reaction R01624. No gene is listed for this step.
(4) Acetyl-[acyl-carrier protein] + Malonyl-[acyl-carrier protein] => Acetoacetyl-[acp]. Reaction R04355 (BOX17_09145, BOX17_01535), as in step 1 of module M00083.
- Alternative to steps 3-4: Acetyl-CoA + Malonyl-[acyl-carrier protein] => Acetoacetyl-[acp]. Acetyl-CoA + Malonyl-[acyl-carrier protein] <=> Acetoacetyl-[acp] + CoA + CO2 (R10707, EC 2.3.1.180). Catalysed by acetoacetyl-[acyl-carrier protein] synthase: BOX17_06045.

[Further reactions]
- Hexadecanoic acid => Palmitoyl-CoA. ATP + Hexadecanoic acid + CoA <=> AMP + Palmitoyl-CoA + Diphosphate (R01280, EC 6.2.1.3). Catalysed by long-chain-fatty-acid---CoA ligase: BOX17_13370.
- Acyl-[acyl-carrier protein] + Malonyl-[acyl-carrier protein] => 3-Oxoacyl-[acyl-carrier protein]. Acyl-[acyl-carrier protein] + Malonyl-[acyl-carrier protein] <=> 3-Oxoacyl-[acyl-carrier protein] + CO2 + Acyl-carrier protein (R02768, EC 2.3.1.179, 2.3.1.41). Catalysed by 3-oxoacyl-[acyl-carrier-protein] synthase I: BOX17_09145; 3-oxoacyl-[acyl-carrier-protein] synthase II: BOX17_01535.
- 3-Oxoacyl-[acyl-carrier protein] <=> (3R)-3-Hydroxyacyl-[acyl-carrier protein]. (3R)-3-Hydroxyacyl-[acyl-carrier protein] + NADP+ <=> 3-Oxoacyl-[acyl-carrier protein] + NADPH + H+ (R02767, EC 1.1.1.100). Catalysed by 3-oxoacyl-[acyl-carrier protein] reductase: BOX17_06905, fabG.
- (3R)-3-Hydroxyacyl-[acyl-carrier protein] <=> trans-2,3-Dehydroacyl-[acyl-carrier protein]. (3R)-3-Hydroxyacyl-[acyl-carrier protein] <=> trans-2,3-Dehydroacyl-[acyl-carrier protein] + H2O (R10208, EC 4.2.1.59). Catalysed by 3-hydroxyacyl-[acyl-carrier protein] dehydratase / trans-2-decenoyl-[acyl-carrier protein] isomerase: BOX17_09150; 3-hydroxyacyl-[acyl-carrier-protein] dehydratase: BOX17_09995.
- trans-2,3-Dehydroacyl-[acyl-carrier protein] <=> Acyl-[acyl-carrier protein]. Acyl-[acyl-carrier protein] + NAD+ <=> trans-2,3-Dehydroacyl-[acyl-carrier protein] + NADH + H+ (R01403, EC 1.3.1.9). Catalysed by enoyl-[acyl-carrier protein] reductase / trans-2-enoyl-CoA reductase (NAD+): BOX17_05250.
- Hexadecanoyl-[acp] + Malonyl-[acyl-carrier protein] => 3-Oxostearoyl-[acp]. Hexadecanoyl-[acp] + Malonyl-[acyl-carrier protein] <=> 3-Oxostearoyl-[acp] + Acyl-carrier protein + CO2 (R07762, EC 2.3.1.179, 2.3.1.41). Catalysed by 3-oxoacyl-[acyl-carrier-protein] synthase I: BOX17_09145; 3-oxoacyl-[acyl-carrier-protein] synthase II: BOX17_01535.
- 3-Oxostearoyl-[acp] <=> (3R)-3-Hydroxyoctadecanoyl-[acyl-carrier protein]. 3-Oxostearoyl-[acp] + NADPH + H+ <=> (3R)-3-Hydroxyoctadecanoyl-[acyl-carrier protein] + NADP+ (R07763, EC 1.1.1.100). Catalysed by 3-oxoacyl-[acyl-carrier protein] reductase: BOX17_06905, fabG.
- (3R)-3-Hydroxyoctadecanoyl-[acyl-carrier protein] <=> (2E)-Octadecenoyl-[acp]. (3R)-3-Hydroxyoctadecanoyl-[acyl-carrier protein] <=> (2E)-Octadecenoyl-[acp] + H2O (R07764, EC 2.3.1.-, 4.2.1.-). Catalysed by 3-hydroxyacyl-[acyl-carrier-protein] dehydratase: BOX17_09995.
- trans-Dec-2-enoyl-[acp] <=> cis-Dec-3-enoyl-[acp] (R07639, EC 5.3.3.14). Catalysed by 3-hydroxyacyl-[acyl-carrier protein] dehydratase / trans-2-decenoyl-[acyl-carrier protein] isomerase: BOX17_09150.
- Long-chain fatty acid => Long-chain acyl-CoA. ATP + Long-chain fatty acid + CoA <=> AMP + Diphosphate + Long-chain acyl-CoA (R00390, EC 6.2.1.3). Catalysed by long-chain-fatty-acid---CoA ligase: BOX17_13370.

[Other genes on the map]
- BOX17_01540: acyl carrier protein [K02078]

[Modules complete in this genome]
- beta-Oxidation, acyl-CoA synthesis (M00086)
- Fatty acid biosynthesis, elongation (M00083)
